# Base excision repair - Tannerella serpentiformis
KEGG pathway toh03410
Organism: Tannerella serpentiformis (Prokaryotes > Bacteria > Bacteroidota > Tannerella)
Projected from a reference pathway through KEGG orthologs, so not all of it need apply to this organism.
Only part of this genome's gene assignments is listed here.
Class: Genetic Information Processing > Replication and repair

Genes
BCB71_10680: DNA polymerase I [K02335; EC 2.7.7.7]
mutY (BCB71_07355): A/G-specific adenine glycosylase [K03575; EC 3.2.2.31]
BCB71_06510: uracil-DNA glycosylase [K03648; EC 3.2.2.27]
recJ (BCB71_08450): single-stranded-DNA-specific exonuclease [K07462; EC 3.1.-.-]
nth (BCB71_03980): endonuclease III [K10773; EC 3.2.2.-, 4.2.99.18]
